1,4-dihydroxy-2-naphthoate biosynthesis in Candidatus Entotheonella factor

Class: Quinol/quinone metabolism. Proteins placed by automatic annotation (unreviewed entries).

Sub-pathway: 1,4-dihydroxy-2-naphthoate from chorismate
Step 6 of 7: 1,4-dihydroxy-2-naphthoyl-CoA synthase (EC 4.1.3.36). Genes: menB (ETSY1_07030, W4LUZ5)
  2-succinylbenzoyl-CoA + H(+) = 1,4-dihydroxy-2-naphthoyl-CoA + H2O [RHEA:26562]
